Fatty acid biosynthesis in Dendrosporobacter quercicolus

Class: Lipid metabolism. Proteins placed by automatic annotation (unreviewed entries).

Member: beta-ketoacyl-[acyl-carrier-protein] synthase III (EC 2.3.1.180); branched-chain beta-ketoacyl-[acyl-carrier-protein] synthase (EC 2.3.1.300). Genes: fabH (SAMN04488502_101268, A0A1G9L8J6)
  malonyl-[ACP] + acetyl-CoA + H(+) = 3-oxobutanoyl-[ACP] + CO2 + CoA [RHEA:12080]
  2-methylpropanoyl-CoA + malonyl-[ACP] + H(+) = 4-methyl-3-oxopentanoyl-[ACP] + CO2 + CoA [RHEA:42268]
  3-methylbutanoyl-CoA + malonyl-[ACP] + H(+) = 5-methyl-3-oxohexanoyl-[ACP] + CO2 + CoA [RHEA:42272]
  (2S)-2-methylbutanoyl-CoA + malonyl-[ACP] + H(+) = (4S)-4-methyl-3-oxohexanoyl-[ACP] + CO2 + CoA [RHEA:42276]
Member: 3-oxoacyl-[acyl-carrier-protein] reductase (EC 1.1.1.100). Genes: SAMN04488502_101271 (A0A1G9L8Q3)
  a (3R)-hydroxyacyl-[ACP] + NADP(+) = a 3-oxoacyl-[ACP] + NADPH + H(+) [RHEA:17397]
Member: beta-ketoacyl-[acyl-carrier-protein] synthase I (EC 2.3.1.41); beta-ketoacyl-[acyl-carrier-protein] synthase II (EC 2.3.1.179). Genes: SAMN04488502_101274 (A0A1G9L8U7)
  a fatty acyl-[ACP] + malonyl-[ACP] + H(+) = a 3-oxoacyl-[ACP] + holo-[ACP] + CO2 [RHEA:22836]
  (9Z)-hexadecenoyl-[ACP] + malonyl-[ACP] + H(+) = 3-oxo-(11Z)-octadecenoyl-[ACP] + holo-[ACP] + CO2 [RHEA:55040]
Other members. Genes: acpP (SAMN04488502_101272, A0A1G9L916), SAMN04488502_104185 (A0A1G9T1C1)
